Clusters of the STRING functional association network
Organism: Microbacterium oxydans
Each line gives the genes, then the name.

pcaR, gylR, kipA_1, KJL32446.1, pxpA, KJL32448.1, yiaJ_1, degA_1, KJL30630.1, kipI, kipA_2, ydfG_1, KJL30634.1, KJL30635.1, gno_1, idnD_1, KJL30638.1, KJL30639.1, iclR_2, kdgR_2, yiaJ_2 -> Mixed, incl. Bacterial transcriptional regulator, and LamB/YcsF family
KJL30630.1, kipI, kipA_2, ydfG_1, KJL30634.1, KJL30635.1, gno_1, idnD_1, KJL30638.1, KJL30639.1 -> Mixed, incl. Aldolase/RraA, and LamB/YcsF family
ydfG_1, KJL30634.1, KJL30635.1, gno_1, idnD_1 -> Mixed, incl. Aldolase/RraA, and Zinc-binding dehydrogenase
pcaR, gylR, yiaJ_1, iclR_2, kdgR_2, yiaJ_2 -> Bacterial transcriptional regulator
garR, ghrA, iclR_3, proP_4, hpcE_2 -> NAD binding domain of 6-phosphogluconate dehydrogenase, and IclR helix-turn-helix domain
KJL28150.1, scoB, scoA, iclR_4, badR, yfmO -> Mixed, incl. Coenzyme A transferase, and Thiolase, acyl-enzyme intermediate active site
lutR_1, ydfH_1, mce2R, lutR_2, lutR_3, ydfH_2, ydfH_3, KJL29797.1, lutR_4, ydfH_4, mcbR_2, ydfH_5, mqo, tdk, lldR_1, mdlB, pdhR_1, rocC_2, glnA_1, KJL28764.1, feaB, lvr_2, lldR_2, pdhR_2 -> This entry represents the C-terminal ligand binding domain of many members of the GntR family. This domain probably binds to a range of effector molecules that regulate the transcription of genes through the action of the N-terminal DNA-binding ..., and FCD domain
lutR_1, ydfH_1, mce2R, lutR_2, lutR_3, ydfH_2, ydfH_3, KJL29797.1, lutR_4, ydfH_4, mcbR_2, ydfH_5, mqo, tdk, lldR_1, mdlB, pdhR_1, pdhR_2 -> This entry represents the C-terminal ligand binding domain of many members of the GntR family. This domain probably binds to a range of effector molecules that regulate the transcription of genes through the action of the N-terminal DNA-binding ..., and FCD domain
lutR_1, ydfH_1, mce2R, lutR_2, ydfH_2, ydfH_3, KJL29797.1, lutR_4, ydfH_4, mcbR_2, pdhR_1, pdhR_2 -> This entry represents the C-terminal ligand binding domain of many members of the GntR family. This domain probably binds to a range of effector molecules that regulate the transcription of genes through the action of the N-terminal DNA-binding ...
lutR_1, ydfH_1, mce2R, ydfH_2, KJL29797.1, ydfH_4, mcbR_2 -> FCD domain, and This entry represents the C-terminal ligand binding domain of many members of the GntR family. This domain probably binds to a range of effector molecules that regulate the transcription of genes through the action of the N-terminal DNA-binding ...
glnA_1, KJL28764.1, feaB, lvr_2, lldR_2 -> Mixed, incl. Peptidase C26, and Ammonia ligase activity
nanA, gno_2, catD_1, dapA_2, KJL30462.1, KJL30463.1, KJL30464.1, KJL30470.1, KJL30471.1, KJL30473.1, trxB_1, KJL30475.1, KJL27757.1, ndoR, yedY_3, dctA, citA, dcuR, citN, dpiB, dpiA -> Mostly uncharacterized, incl. Activator, and Single cache domain 3
nanA, gno_2, catD_1, dapA_2, KJL30462.1, KJL30463.1, KJL30464.1, KJL30470.1, KJL30471.1, KJL30473.1, trxB_1, KJL30475.1 -> Mixed, incl. Glucarate catabolic process, and DoxX family
catD_1, dapA_2, KJL30462.1, KJL30463.1, KJL30464.1 -> Mixed, incl. DoxX family, and Glucarate catabolic process
KJL30470.1, KJL30471.1, KJL30473.1, trxB_1, KJL30475.1 -> Mixed, incl. BetI-type transcriptional repressor, C-terminal, and Haloacid dehalogenase-like hydrolase
clpC1, clpB, hspR, cbpA, grpE, dnaK, clpP, clpP2_1, htpG, KJL29871.1, KJL29553.1, groS, groL1, clpP1, clpP2_2, clpX, hrcA, dnaJ_2, rsmE, hit, ybeZ_1, ybeY, corC_1, ppsC_2 -> Mixed, incl. Protein folding, and Clp protease
dctA, citA, dcuR, citN, dpiB, dpiA -> Activator, and Single cache domain 3
clpC1, clpB, hspR, cbpA, grpE, dnaK, clpP, clpP2_1, htpG, KJL29871.1, KJL29553.1, groS, groL1, clpP1, clpP2_2, clpX -> Unfolded protein binding, and Clp protease
clpB, hspR, cbpA, grpE, dnaK, htpG, KJL29871.1, KJL29553.1, groS, groL1 -> Unfolded protein binding, and Chaperone binding
nfdA_1, KJL32828.1, puuP_1, linC, livF_1, lsrA, KJL32835.1, livK, KJL32837.1, KJL32838.1, KJL32839.1, nphR, KJL32841.1, KJL32051.1, yhdG_1, ramA, KJL32055.1, KJL32056.1, drrA_1, rlmG, drrB, drrA_2, KJL32064.1, KJL32065.1, KJL32066.1, KJL32067.1, KJL31616.1, limB_1, apnhaP, dtpT, KJL30382.1, KJL30425.1, yhdG_3, KJL29520.1, KJL29072.1, potA_2, ybhF_1, ybhR, braC, livF_2, livF_3, KJL29334.1, livH, KJL29364.1, yccF, yxlF_3, KJL29367.1, KJL29370.1, KJL29001.1, KJL27703.1, pdtaR, ydaF_4, KJL28167.1, pdtaS, nlhH_6, nlhH_7, KJL28562.1, cocE, yhdG_4 -> Mostly uncharacterized, incl. Amino acid transport, and Amino acid permease
KJL32051.1, yhdG_1, ramA, KJL32055.1, KJL32056.1, drrA_1, rlmG, drrB, drrA_2, KJL32064.1, KJL32065.1, KJL32066.1, KJL32067.1, KJL31616.1, limB_1, apnhaP, dtpT, KJL30382.1, KJL30425.1, yhdG_3, KJL29520.1, KJL29072.1, potA_2, ybhF_1, ybhR, KJL29364.1, yccF, yxlF_3, KJL29367.1, KJL29370.1, KJL29001.1, nlhH_6, nlhH_7, KJL28562.1, cocE, yhdG_4 -> Mixed, incl. Response to chemical, and Amino acid permease
KJL32051.1, yhdG_1, ramA, KJL32055.1, KJL32056.1, drrA_1, rlmG, drrB, drrA_2, KJL32064.1, KJL32065.1, KJL32066.1, KJL32067.1, KJL29520.1, KJL29072.1, potA_2, ybhF_1, ybhR, KJL29364.1, yccF, yxlF_3, KJL29367.1, KJL29370.1 -> Mixed, incl. Response to antibiotic, and MarR family
KJL32051.1, yhdG_1, ramA, KJL32055.1, KJL32056.1, drrA_1, rlmG, KJL29520.1, KJL29072.1, potA_2, ybhF_1, ybhR, KJL29364.1, yccF, yxlF_3, KJL29367.1, KJL29370.1 -> Mixed, incl. Response to antibiotic, and MarR family
KJL29520.1, KJL29072.1, potA_2, ybhF_1, ybhR, KJL29364.1, yccF, yxlF_3, KJL29367.1, KJL29370.1 -> Mixed, incl. SseB protein N-terminal domain, and AAA domain, putative AbiEii toxin, Type IV TA system
htpG, KJL29871.1, KJL29553.1, groS, groL1 -> Unfolded protein binding
KJL29520.1, KJL29364.1, yccF, yxlF_3, KJL29367.1 -> Mixed, incl. Methylglyoxal catabolic process, and Parallel beta-helix repeats
yhdG_1, ramA, KJL32055.1, KJL32056.1, drrA_1, rlmG -> Mixed, incl. MarR family, and Amidase activity
drrB, drrA_2, KJL32064.1, KJL32065.1, KJL32066.1, KJL32067.1 -> Mixed, incl. Carbohydrate derivative transport, and Transcription regulator PadR, N-terminal
KJL31616.1, limB_1, apnhaP, dtpT, KJL30382.1, KJL30425.1, yhdG_3, KJL29001.1, nlhH_6, nlhH_7, KJL28562.1, cocE, yhdG_4 -> Mixed, incl. Alpha/beta hydrolase fold, and Amino acid permease
KJL31616.1, limB_1, apnhaP, dtpT, KJL30382.1, KJL30425.1, yhdG_3 -> Mixed, incl. Cation/H+ exchanger, and Carbon-sulfur lyase activity
nlhH_6, nlhH_7, KJL28562.1, cocE, yhdG_4 -> Mixed, incl. Alpha/beta hydrolase fold-3, and Galactose-binding-like domain superfamily
nfdA_1, KJL32828.1, puuP_1, linC, livF_1, lsrA, KJL32835.1, livK, KJL32837.1, KJL32838.1, KJL32839.1, nphR, KJL32841.1, braC, livF_2, livF_3, KJL29334.1, livH, KJL27703.1, pdtaR, ydaF_4, KJL28167.1, pdtaS -> Mixed, incl. Branched-chain amino acid transport, and MoaF C-terminal domain
nfdA_1, KJL32828.1, puuP_1, linC, livF_1, lsrA, KJL32835.1, livK, KJL32837.1, KJL32838.1, nphR, KJL32841.1, braC, livF_2, livF_3, KJL29334.1, livH -> Mixed, incl. Branched-chain amino acid transport, and MoaF C-terminal domain
braC, livF_2, livF_3, KJL29334.1, livH -> Branched-chain amino acid transport, and Periplasmic binding protein
nfdA_1, KJL32828.1, puuP_1, linC, KJL32837.1, KJL32838.1 -> Mixed, incl. MoaF C-terminal domain, and Amidohydrolase 3
clpB, hspR, cbpA, grpE, dnaK -> Stress response, and HSP40/DnaJ peptide-binding
KJL27703.1, pdtaR, ydaF_4, KJL28167.1, pdtaS -> Mixed, incl. Cell surface, and Septum formation
KJL29542.1, nemA, rtcB, KJL29147.1, KJL29148.1, KJL29149.1, alkA_1, KJL29152.1, KJL29153.1, efpA_2, KJL28351.1, KJL28352.1, nnrD, namA -> Mixed, incl. Nitrotoluene degradation, and Alkylated DNA binding
rtcB, KJL29147.1, KJL29148.1, KJL29149.1, alkA_1 -> Mixed, incl. Alkylated DNA binding, and Glyoxalase/Bleomycin resistance protein/Dioxygenase superfamily
KJL29542.1, nemA, KJL28351.1, KJL28352.1, nnrD, namA -> Mixed, incl. Nitrotoluene degradation, and Nicotinamide nucleotide metabolic process
